L-proline biosynthesis in Fusarium phyllophilum

Class: Amino-acid biosynthesis. Proteins placed by automatic annotation (unreviewed entries).

Sub-pathway: L-glutamate 5-semialdehyde from L-glutamate
Step 2 of 2: glutamate-5-semialdehyde dehydrogenase (EC 1.2.1.41). Genes: FPHYL_13706 (A0A8H5IB19)
  L-glutamate 5-semialdehyde + phosphate + NADP(+) = L-glutamyl 5-phosphate + NADPH + H(+) [RHEA:19541]

Sub-pathway: L-glutamate 5-semialdehyde from L-ornithine
Step 1 of 1: ornithine aminotransferase (EC 2.6.1.13). Genes: FPHYL_9900 (A0A8H5J499), FPHYL_9751 (A0A8H5J9H2)
  a 2-oxocarboxylate + L-ornithine = L-glutamate 5-semialdehyde + an L-alpha-amino acid [RHEA:13877]

Sub-pathway: L-proline from L-glutamate 5-semialdehyde
Step 1 of 1: pyrroline-5-carboxylate reductase (EC 1.5.1.2). Genes: FPHYL_11014 (A0A8H5MX89), FPHYL_9291 (A0A8H5N3H1)
  L-proline + NADP(+) = (S)-1-pyrroline-5-carboxylate + NADPH + 2 H(+) [RHEA:14109]
